Organism: Aegilops tauschii
Source: MapMan bin assignment (PLAZA 5.0)

Genes assigned to this bin (5):
AET4Gv20767700, AET5Gv20191800, AET2Gv20395500, AET4Gv20294300, AET1Gv20353100

MapMan bin: Protein biosynthesis > organelle machinery > mitochondrial ribosome > small ribosomal subunit proteome > component mtRPS12
Identifier: 17.7.1.2.10
Parent bin: Protein biosynthesis > organelle machinery > mitochondrial ribosome > small ribosomal subunit proteome
